A KEGG organism pathway
Organism: Crateriforma spongiae (Prokaryotes > Bacteria > Planctomycetota > Crateriforma)
The steps and any description are KEGG's general ones. This genome's genes are matched to them by orthology.
Only part of this genome's gene assignments is listed here.

Reactions
  Enzyme N6-(dihydrolipoyl)lysine => Enzyme N6-(lipoyl)lysine. Enzyme N6-(dihydrolipoyl)lysine + NAD+ <=> Enzyme N6-(lipoyl)lysine + NADH + H+ (R07618, EC 1.8.1.4). Catalysed by dihydrolipoyl dehydrogenase: lpdA (ACLV6H_04150), lpdA (ACLV6H_24385).

This pathway is Valine, leucine and isoleucine degradation - Crateriforma spongiae.
KEGG pathway cspn00280
Class: Metabolism > Amino acid metabolism
